Pathway: Vitamin B6 metabolism - Atta colombica
KEGG pathway acoc00750
Organism: Atta colombica (Eukaryotes > Animals > Insects > Hymenoptera)
Genes are placed on KEGG's reference pathway by orthology. The organism may not use every step.
Only part of this genome's gene assignments is listed here.
Class: Metabolism > Metabolism of cofactors and vitamins

Reactions
2-Oxo-3-hydroxy-4-phosphobutanoate <=> O-Phospho-4-hydroxy-L-threonine. O-Phospho-4-hydroxy-L-threonine + 2-Oxoglutarate <=> 2-Oxo-3-hydroxy-4-phosphobutanoate + L-Glutamate (R05085, EC 2.6.1.52). Catalysed by phosphoserine aminotransferase: 108689879.
Pyridoxine phosphate => Pyridoxal phosphate. Pyridoxine phosphate + Oxygen <=> Hydrogen peroxide + Pyridoxal phosphate (R00278, EC 1.4.3.5). Catalysed by pyridoxamine 5'-phosphate oxidase: 108684744, 108690384.
Pyridoxal => Pyridoxal phosphate. ATP + Pyridoxal <=> ADP + Pyridoxal phosphate (R00174, EC 2.7.1.35). Catalysed by pyridoxine kinase: Pdxk (108689723).
Pyridoxal phosphate => Pyridoxal. Pyridoxal phosphate + H2O <=> Pyridoxal + Orthophosphate (R00173, EC 3.1.3.74). Catalysed by pyridoxal phosphate phosphatase PHOSPHO2: 108691584.
Pyridoxine <=> Pyridoxal. Pyridoxine + Oxygen <=> Pyridoxal + Hydrogen peroxide (R01711, EC 1.4.3.5). Catalysed by pyridoxamine 5'-phosphate oxidase: 108684744, 108690384.
Pyridoxine => Pyridoxine phosphate. ATP + Pyridoxine <=> ADP + Pyridoxine phosphate (R01909, EC 2.7.1.35). Catalysed by pyridoxine kinase: Pdxk.
Pyridoxine phosphate => Pyridoxine. Pyridoxine + Orthophosphate <=> Pyridoxine phosphate + H2O (R01911, EC 3.1.3.74). Catalysed by pyridoxal phosphate phosphatase PHOSPHO2: 108691584.
Pyridoxamine phosphate => Pyridoxal phosphate. Pyridoxamine phosphate + H2O + Oxygen <=> Pyridoxal phosphate + Ammonia + Hydrogen peroxide (R00277, EC 1.4.3.5). Catalysed by pyridoxamine 5'-phosphate oxidase: 108684744, 108690384.
Pyridoxamine <=> Pyridoxal. Pyridoxamine + H2O + Oxygen <=> Pyridoxal + Ammonia + Hydrogen peroxide (R01710, EC 1.4.3.5). Catalysed by pyridoxamine 5'-phosphate oxidase: 108684744, 108690384.
Pyridoxamine => Pyridoxamine phosphate. ATP + Pyridoxamine <=> ADP + Pyridoxamine phosphate (R02493, EC 2.7.1.35). Catalysed by pyridoxine kinase: Pdxk.
Pyridoxamine phosphate => Pyridoxamine. Pyridoxamine + Orthophosphate <=> Pyridoxamine phosphate + H2O (R02494, EC 3.1.3.74). Catalysed by pyridoxal phosphate phosphatase PHOSPHO2: 108691584.
